1,4-dihydroxy-2-naphthoate biosynthesis in Cellulophaga fucicola

Class: Quinol/quinone metabolism. Proteins placed by automatic annotation (unreviewed entries).

Sub-pathway: 1,4-dihydroxy-2-naphthoate from chorismate
Step 2 of 7: 2-succinyl-5-enolpyruvyl-6-hydroxy-3-cyclohexene-1-carboxylic-acid synthase (EC 2.2.1.9). Genes: menD (SAMN05660313_00312, A0A1K1M4A4)
  isochorismate + 2-oxoglutarate + H(+) = 5-enolpyruvoyl-6-hydroxy-2-succinyl-cyclohex-3-ene-1-carboxylate + CO2 [RHEA:25593]
Step 6 of 7: 1,4-dihydroxy-2-naphthoyl-CoA synthase (EC 4.1.3.36). Genes: menB (SAMN05660313_00571, A0A1K1MEW5)
  2-succinylbenzoyl-CoA + H(+) = 1,4-dihydroxy-2-naphthoyl-CoA + H2O [RHEA:26562]
